Terpenoid backbone biosynthesis - Tachyglossus aculeatus (Australian echidna)
KEGG pathway tacu00900
Organism: Tachyglossus aculeatus (Australian echidna) (Eukaryotes > Animals > Mammals > Monotremata)
The steps and any description are KEGG's general ones. This genome's genes are matched to them by orthology.
Only part of this genome's gene assignments is listed here.
Class: Metabolism > Metabolism of terpenoids and polyketides

C5 isoprenoid biosynthesis, mevalonate pathway (module M00095, complete in this genome):
1) Acetyl-CoA <=> Acetoacetyl-CoA. 2 Acetyl-CoA <=> CoA + Acetoacetyl-CoA (R00238, EC 2.3.1.9). Catalysed by acetyl-CoA C-acetyltransferase: ACAT1 (119941201), ACAT2 (119945210).
2) Acetoacetyl-CoA + Acetyl-CoA => (S)-3-Hydroxy-3-methylglutaryl-CoA. (S)-3-Hydroxy-3-methylglutaryl-CoA + CoA <=> Acetyl-CoA + H2O + Acetoacetyl-CoA (R01978, EC 2.3.3.10). Catalysed by hydroxymethylglutaryl-CoA synthase: HMGCS1 (119925516), HMGCS2 (119938795).
3) (S)-3-Hydroxy-3-methylglutaryl-CoA => (R)-Mevalonate. (R)-Mevalonate + CoA + 2 NADP+ <=> (S)-3-Hydroxy-3-methylglutaryl-CoA + 2 NADPH + 2 H+ (R02082, EC 1.1.1.34). Catalysed by hydroxymethylglutaryl-CoA reductase (NADPH): HMGCR (119944594).
4) (R)-Mevalonate => (R)-5-Phosphomevalonate. ATP + (R)-Mevalonate <=> ADP + (R)-5-Phosphomevalonate (R02245, EC 2.7.1.36). Catalysed by mevalonate kinase: MVK (119942739).
5) (R)-5-Phosphomevalonate => (R)-5-Diphosphomevalonate. ATP + (R)-5-Phosphomevalonate <=> ADP + (R)-5-Diphosphomevalonate (R03245, EC 2.7.4.2). Catalysed by phosphomevalonate kinase: PMVK (119947331).
6) (R)-5-Diphosphomevalonate => Isopentenyl diphosphate. ATP + (R)-5-Diphosphomevalonate <=> ADP + Orthophosphate + Isopentenyl diphosphate + CO2 (R01121, EC 4.1.1.33). Catalysed by diphosphomevalonate decarboxylase: MVD (119934431).
7) Isopentenyl diphosphate <=> Dimethylallyl diphosphate (R01123, EC 5.3.3.2). Catalysed by isopentenyl-diphosphate Delta-isomerase: IDI1 (119936363).

C10-C20 isoprenoid biosynthesis, non-plant eukaryotes (module M00367, complete in this genome):
1) Dimethylallyl diphosphate + Isopentenyl diphosphate => Geranyl diphosphate. Dimethylallyl diphosphate + Isopentenyl diphosphate <=> Diphosphate + Geranyl diphosphate (R01658, EC 2.5.1.1). Catalysed by farnesyl diphosphate synthase: FDPS (119947073); geranylgeranyl diphosphate synthase, type III: GGPS1 (119941013).
2) Geranyl diphosphate + Isopentenyl diphosphate => trans,trans-Farnesyl diphosphate. Geranyl diphosphate + Isopentenyl diphosphate <=> Diphosphate + trans,trans-Farnesyl diphosphate (R02003, EC 2.5.1.10). Catalysed by farnesyl diphosphate synthase: FDPS; geranylgeranyl diphosphate synthase, type III: GGPS1.
3) trans,trans-Farnesyl diphosphate + Isopentenyl diphosphate => Geranylgeranyl diphosphate. trans,trans-Farnesyl diphosphate + Isopentenyl diphosphate <=> Diphosphate + Geranylgeranyl diphosphate (R02061, EC 2.5.1.29). Catalysed by geranylgeranyl diphosphate synthase, type III: GGPS1.

Further reactions:
Isopentenyl phosphate => Isopentenyl diphosphate. ATP + Isopentenyl phosphate <=> ADP + Isopentenyl diphosphate (R10093, EC 2.7.4.26). Catalysed by isopentenyl phosphate kinase: 119930966.
trans,trans-Farnesyl diphosphate => ditrans,polycis-Polyprenyl diphosphate. trans,trans-Farnesyl diphosphate + n Isopentenyl diphosphate <=> ditrans,polycis-Polyprenyl diphosphate + n Diphosphate (R05556, EC 2.5.1.87). Catalysed by ditrans,polycis-polyprenyl diphosphate synthase: DHDDS (119938117); dehydrodolichyl diphosphate syntase complex subunit NUS1: NUS1 (119942003).
trans,trans-Farnesyl diphosphate => all-trans-Decaprenyl diphosphate. trans,trans-Farnesyl diphosphate + 7 Isopentenyl diphosphate <=> all-trans-Decaprenyl diphosphate + 7 Diphosphate (R09249, EC 2.5.1.91). Catalysed by decaprenyl-diphosphate synthase subunit 1: PDSS1 (119936310); decaprenyl-diphosphate synthase subunit 2: PDSS2 (119940683).
trans,trans-Farnesyl diphosphate => S-Farnesyl protein. trans,trans-Farnesyl diphosphate + Protein-cysteine <=> S-Farnesyl protein + Diphosphate (R09844, EC 2.5.1.58). Catalysed by protein farnesyltransferase subunit beta: FNTB (119944488); protein farnesyltransferase/geranylgeranyltransferase type-1 subunit alpha: FNTA (119928305).
S-Farnesyl protein => Protein C-terminal S-farnesyl-L-cysteine. S-Farnesyl protein + H2O <=> Protein C-terminal S-farnesyl-L-cysteine + Peptide (R09845, EC 3.4.24.84). Catalysed by STE24 endopeptidase: ZMPSTE24 (119938235); intramembrane prenyl-peptidase: RCE1 (119943571).
Protein C-terminal S-farnesyl-L-cysteine => Protein C-terminal S-farnesyl-L-cysteine methyl ester. S-Adenosyl-L-methionine + Protein C-terminal S-farnesyl-L-cysteine <=> S-Adenosyl-L-homocysteine + Protein C-terminal S-farnesyl-L-cysteine methyl ester (R04496, EC 2.1.1.100). Catalysed by protein-S-isoprenylcysteine O-methyltransferase: ICMT (119928422).
Farnesylcysteine => 2-trans,6-trans-Farnesal. Farnesylcysteine + Oxygen + H2O <=> 2-trans,6-trans-Farnesal + L-Cysteine + Hydrogen peroxide (R09562, EC 1.8.3.5, 1.8.3.6). Catalysed by prenylcysteine oxidase / farnesylcysteine lyase: PCYOX1 (119928890).

Modules complete in this genome:
C10-C20 isoprenoid biosynthesis, non-plant eukaryotes (M00367)
C5 isoprenoid biosynthesis, mevalonate pathway (M00095)
